Pathway: Benzoate degradation - Shewanella psychrophila
KEGG pathway spsw00362
Organism: Shewanella psychrophila (Prokaryotes > Bacteria > other Gammaproteobacteria > Shewanella)
Derived from the reference map by orthology, which does not show that the pathway is active here.
Class: Metabolism > Xenobiotics biodegradation and metabolism

Reactions
Cyclohexane-1-carboxylate => trans-4-Hydroxycyclohexanecarboxylate. Cyclohexane-1-carboxylate + 2 Reduced ferredoxin + Oxygen + 2 H+ <=> trans-4-Hydroxycyclohexanecarboxylate + 2 Oxidized ferredoxin + H2O (R13327, EC 1.14.15.40). Catalysed by ferredoxin, 2Fe-2S: Sps_03587.
3-Oxoadipyl-CoA => Succinyl-CoA + Acetyl-CoA. Succinyl-CoA + Acetyl-CoA <=> CoA + 3-Oxoadipyl-CoA (R00829, EC 2.3.1.16). Catalysed by acetyl-CoA acyltransferase: Sps_00055, Sps_01793.
3-Hydroxypimeloyl-CoA => 3-Oxopimeloyl-CoA. 3-Hydroxypimeloyl-CoA + NAD+ <=> 3-Oxopimeloyl-CoA + NADH + H+ (R05305, EC 1.1.1.35). Catalysed by 3-hydroxyacyl-CoA dehydrogenase / enoyl-CoA hydratase / 3-hydroxybutyryl-CoA epimerase: Sps_01792; 3-hydroxyacyl-CoA dehydrogenase / enoyl-CoA hydratase / 3-hydroxybutyryl-CoA epimerase / enoyl-CoA isomerase: Sps_00056.
3-Oxopimeloyl-CoA => Glutaryl-CoA. 3-Oxopimeloyl-CoA + CoA <=> Glutaryl-CoA + Acetyl-CoA (R05586, EC 2.3.1.16). Catalysed by acetyl-CoA acyltransferase: Sps_00055, Sps_01793.
Glutaryl-CoA => Crotonoyl-CoA. Glutaryl-CoA + Electron-transferring flavoprotein <=> Crotonoyl-CoA + Reduced electron-transferring flavoprotein + CO2 (R02488, EC 1.3.8.6). Catalysed by glutaryl-CoA dehydrogenase: Sps_04623.
Crotonoyl-CoA => (S)-3-Hydroxybutanoyl-CoA. (S)-3-Hydroxybutanoyl-CoA <=> Crotonoyl-CoA + H2O (R03026, EC 4.2.1.17). Catalysed by 3-hydroxyacyl-CoA dehydrogenase / enoyl-CoA hydratase / 3-hydroxybutyryl-CoA epimerase: Sps_01792; 3-hydroxyacyl-CoA dehydrogenase / enoyl-CoA hydratase / 3-hydroxybutyryl-CoA epimerase / enoyl-CoA isomerase: Sps_00056.
Acetoacetyl-CoA => Acetyl-CoA. 2 Acetyl-CoA <=> CoA + Acetoacetyl-CoA (R00238, EC 2.3.1.16, 2.3.1.9). Catalysed by acetyl-CoA C-acetyltransferase: Sps_02046; acetyl-CoA acyltransferase: Sps_00055, Sps_01793.
Glutaconyl-1-CoA => Crotonoyl-CoA. Glutaconyl-1-CoA <=> Crotonoyl-CoA + CO2 (R03028, EC 1.3.8.6, 7.2.4.5). Catalysed by carboxybiotin decarboxylase: Sps_04082.
